FMN biosynthesis in Actinobacillus porcitonsillarum

Class: Cofactor biosynthesis. Proteins placed by automatic annotation (unreviewed entries).

Sub-pathway: FMN from riboflavin (ATP route)
Step 1 of 1: riboflavin kinase (EC 2.7.1.26); FAD synthase (EC 2.7.7.2). Genes: DDU33_05215 (A0A2U8FK82)
  riboflavin + ATP = FMN + ADP + H(+) [RHEA:14357]
  FMN + ATP + H(+) = FAD + diphosphate [RHEA:17237]
